Lysine degradation - Halorhabdus utahensis
KEGG pathway hut00310
Organism: Halorhabdus utahensis (Prokaryotes > Archaea > Methanobacteriota > Halorhabdus)
The steps and any description are KEGG's general ones. This genome's genes are matched to them by orthology.
Only part of this genome's gene assignments is listed here.
Class: Metabolism > Amino acid metabolism

[Reactions]
  Acetoacetyl-CoA => Acetyl-CoA. 2 Acetyl-CoA <=> CoA + Acetoacetyl-CoA (R00238, EC 2.3.1.9). Catalysed by acetyl-CoA C-acetyltransferase: Huta_0597.
  Enzyme N6-(dihydrolipoyl)lysine => Enzyme N6-(lipoyl)lysine. Enzyme N6-(dihydrolipoyl)lysine + NAD+ <=> Enzyme N6-(lipoyl)lysine + NADH + H+ (R07618, EC 1.8.1.4). Catalysed by dihydrolipoyl dehydrogenase: Huta_1805.
